Organism: Ustilago trichophora. Proteins placed by automatic annotation (unreviewed entries).

Sub-pathway: (S)-3-hydroxy-3-methylglutaryl-CoA from 3-isovaleryl-CoA
Step 2 of 3: methylcrotonoyl-CoA carboxylase (EC 6.4.1.4). Genes: UTRI_03874_B (A0A5C3E0U0), UTRI_03874 (A0A5C3E3A9)
  3-methylbut-2-enoyl-CoA + hydrogencarbonate + ATP = 3-methyl-(2E)-glutaconyl-CoA + ADP + phosphate + H(+) [RHEA:13589]

Pathway: L-leucine degradation (amino-acid degradation) in Ustilago trichophora.
